Translation factors in Hymenobacter swuensis DY53

Genome GCF_000576555.1 (Bacteroidota); 10 of 21 orthologous groups present.

- SUI1, Translation initiation factor 1 (eIF-1/SUI1) (COG0023): HSW_RS10075 (WP_044001826.1, 114 aa)
- TufA, Translation elongation factor EF-Tu, a GTPase (COG0050): HSW_RS18885 (WP_044003269.1, 395 aa)
- Pth, Peptidyl-tRNA hydrolase (COG0193; EC 3.1.1.29): HSW_RS04950 (WP_044001063.1, 189 aa)
- PrfA, Protein chain release factor RF1 (COG0216): HSW_RS01550 (WP_044000550.1, 356 aa)
- Efp, Translation elongation factor P (EF-P)/translation initiation factor 5A (eIF-5A) (COG0231): HSW_RS13950 (WP_044002435.1, 187 aa)
- Tsf, Translation elongation factor EF-Ts (COG0264): HSW_RS18330 (WP_044003177.1, 279 aa)
- InfA, Translation initiation factor IF-1 (COG0361): HSW_RS18695 (WP_022822146.1, 72 aa)
- FusA, Translation elongation factor EF-G, a GTPase (COG0480): HSW_RS18820 (WP_044003257.1, 714 aa)
- InfB, Translation initiation factor IF-2, a GTPase (COG0532): HSW_RS19390 (WP_044003363.1, 1034 aa)
- PrfB, Protein chain release factor PrfB (COG1186): HSW_RS02510 (WP_044000701.1, 135 aa), HSW_RS16650 (WP_197031893.1, 358 aa)
Not found in this genome: InfC (COG0290), SUI2 (COG1093), GCD2 (COG1184), eRF1 (COG1503), GCD7 (COG1601), TIF6 (COG1976), EFB1 (COG2092), SelB (COG3276), PrfC (COG4108), TEF1 (COG5256), GCD11 (COG5257)
